Thiamine metabolism - Rhodococcus coprophilus
KEGG pathway rcr00730
Organism: Rhodococcus coprophilus (Prokaryotes > Bacteria > Actinomycetota > Rhodococcus)
The steps and any description are KEGG's general ones. This genome's genes are matched to them by orthology.
Class: Metabolism > Metabolism of cofactors and vitamins

Thiamine salvage pathway, HMP/HET => TMP (module M00899, complete in this genome):
Step 1: 5-(2-Hydroxyethyl)-4-methylthiazole => 4-Methyl-5-(2-phosphooxyethyl)thiazole. ATP + 5-(2-Hydroxyethyl)-4-methylthiazole <=> ADP + 4-Methyl-5-(2-phosphooxyethyl)thiazole (R04448, EC 2.7.1.50). Catalysed by hydroxyethylthiazole kinase: thiM (NCTC10994_02350).
Step 2: New starting compound: 4-Amino-5-hydroxymethyl-2-methylpyrimidine => 4-Amino-2-methyl-5-(phosphooxymethyl)pyrimidine. ATP + 4-Amino-5-hydroxymethyl-2-methylpyrimidine <=> ADP + 4-Amino-2-methyl-5-(phosphooxymethyl)pyrimidine (R03471, EC 2.7.1.49). Catalysed by hydroxymethylpyrimidine/phosphomethylpyrimidine kinase: thiD (NCTC10994_03433).
Step 3: 4-Amino-2-methyl-5-(phosphooxymethyl)pyrimidine => 4-Amino-5-hydroxymethyl-2-methylpyrimidine diphosphate. ATP + 4-Amino-2-methyl-5-(phosphooxymethyl)pyrimidine <=> ADP + 4-Amino-5-hydroxymethyl-2-methylpyrimidine diphosphate (R04509, EC 2.7.4.7). Catalysed by hydroxymethylpyrimidine/phosphomethylpyrimidine kinase: thiD.
Step 4: 4-Amino-5-hydroxymethyl-2-methylpyrimidine diphosphate + 4-Methyl-5-(2-phosphooxyethyl)thiazole => Thiamin monophosphate. 4-Amino-5-hydroxymethyl-2-methylpyrimidine diphosphate + 4-Methyl-5-(2-phosphooxyethyl)thiazole <=> Diphosphate + Thiamin monophosphate (R03223, EC 2.5.1.3). Catalysed by thiamine-phosphate pyrophosphorylase: thiE (NCTC10994_03426).

Thiamine biosynthesis, archaea, AIR (+ NAD+) => TMP/TPP (module M00896, partly present):
Step 1: Glycine + NAD+ => ADP-5-ethyl-4-methylthiazole-2-carboxylate. Reaction R12026. No gene is listed for this step.
Step 2: ADP-5-ethyl-4-methylthiazole-2-carboxylate => 2-(2-Carboxy-4-methylthiazol-5-yl)ethyl phosphate. Reaction R10711. No gene is listed for this step.
Step 3: New starting compound: Aminoimidazole ribotide => 4-Amino-2-methyl-5-(phosphooxymethyl)pyrimidine. Reaction R03472. No gene is listed for this step.
Step 4: 4-Amino-2-methyl-5-(phosphooxymethyl)pyrimidine => 4-Amino-5-hydroxymethyl-2-methylpyrimidine diphosphate. Reaction R04509 (thiD), as in step 3 of module M00899.
Step 5: 4-Amino-5-hydroxymethyl-2-methylpyrimidine diphosphate + 2-(2-Carboxy-4-methylthiazol-5-yl)ethyl phosphate => Thiamin monophosphate. 4-Amino-5-hydroxymethyl-2-methylpyrimidine diphosphate + 2-(2-Carboxy-4-methylthiazol-5-yl)ethyl phosphate <=> Thiamin monophosphate + Diphosphate + CO2 (R10712, EC 2.5.1.3). Catalysed by thiamine-phosphate pyrophosphorylase: thiE.
Step 6: Thiamin monophosphate => Thiamin diphosphate. ATP + Thiamin monophosphate <=> ADP + Thiamin diphosphate (R00617, EC 2.7.4.16). Catalysed by thiamine-monophosphate kinase: thiL (NCTC10994_01024).

Further reactions:
- 1-Deoxy-D-xylulose 5-phosphate + Iminoglycine + Thiocarboxy-[sulfur-carrier protein] => 2-[(2R,5Z)-2-Carboxy-4-methylthiazol-5(2H)-ylidene]ethyl phosphate. 1-Deoxy-D-xylulose 5-phosphate + Iminoglycine + Thiocarboxy-[sulfur-carrier protein] <=> 2-[(2R,5Z)-2-Carboxy-4-methylthiazol-5(2H)-ylidene]ethyl phosphate + Sulfur-carrier protein + 2 H2O (R10247, EC 2.8.1.10). Catalysed by thiazole synthase: thiG (NCTC10994_03429).
- Thiamin monophosphate => Thiamine. Thiamin monophosphate + H2O <=> Thiamine + Orthophosphate (R02135, EC 3.1.3.100). Catalysed by ribosome biogenesis GTPase / thiamine phosphate phosphatase: rsgA (NCTC10994_03934).
- Thiamin diphosphate => Thiamin monophosphate. Thiamin diphosphate + H2O <=> Thiamin monophosphate + Orthophosphate (R00615, EC 3.6.1.-). Catalysed by ribosome biogenesis GTPase / thiamine phosphate phosphatase: rsgA.
- Thiamin diphosphate => Thiamin triphosphate. Thiamin diphosphate + ADP <=> Thiamin triphosphate + AMP (R11319, EC 2.7.4.3). Catalysed by adenylate kinase: adk (NCTC10994_03742).
- D-Glyceraldehyde 3-phosphate + Pyruvate => 1-Deoxy-D-xylulose 5-phosphate. Pyruvate + D-Glyceraldehyde 3-phosphate <=> 1-Deoxy-D-xylulose 5-phosphate + CO2 (R05636, EC 2.2.1.7). Catalysed by 1-deoxy-D-xylulose-5-phosphate synthase: dxs (NCTC10994_00780).
- [Enzyme]-cysteine + L-Cysteine => [Enzyme]-S-sulfanylcysteine. [Enzyme]-cysteine + L-Cysteine <=> [Enzyme]-S-sulfanylcysteine + L-Alanine (R07460, EC 2.8.1.7). Catalysed by cysteine desulfurase: nifS (NCTC10994_04058).

Modules complete in this genome:
- Thiamine salvage pathway, HMP/HET => TMP (M00899)
